Glycolysis in Mesomycoplasma flocculare ATCC 27399

Class: Carbohydrate degradation. Proteins placed by automatic annotation (unreviewed entries).

Sub-pathway: D-glyceraldehyde 3-phosphate and glycerone phosphate from D-glucose
Step 2 of 4: glucose-6-phosphate isomerase (EC 5.3.1.9). Genes: pgi (MYF_00765, A0A0A8E6T3)
  alpha-D-glucose 6-phosphate = beta-D-fructose 6-phosphate [RHEA:11816]
Step 3 of 4: 6-phosphofructokinase (EC 2.7.1.11). Genes: pfkA (MYF_00595, A0A0A8E6R2)
  beta-D-fructose 6-phosphate + ATP = beta-D-fructose 1,6-bisphosphate + ADP + H(+) [RHEA:16109]

Sub-pathway: D-glyceraldehyde 3-phosphate from glycerone phosphate
Step 1 of 1: triose-phosphate isomerase (EC 5.3.1.1). Genes: tpiA (MYF_00550, A0A0A8E7U9)
  D-glyceraldehyde 3-phosphate = dihydroxyacetone phosphate [RHEA:18585]

Sub-pathway: pyruvate from D-glyceraldehyde 3-phosphate
Step 2 of 5: phosphoglycerate kinase (EC 2.7.2.3). Genes: pgk (MYF_00975, A0A0A8E7Z7)
  (2R)-3-phosphoglycerate + ATP = (2R)-3-phospho-glyceroyl phosphate + ADP [RHEA:14801]
Step 3 of 5: phosphoglycerate mutase (2,3-diphosphoglycerate-dependent) (EC 5.4.2.11); phosphoglycerate mutase (2,3-diphosphoglycerate-independent) (EC 5.4.2.12). Genes: gpmI (MYF_02875, A0A0A8ED52)
  (2R)-2-phosphoglycerate = (2R)-3-phosphoglycerate [RHEA:15901]
Step 4 of 5: phosphopyruvate hydratase (EC 4.2.1.11). Genes: eno (MYF_01825, A0A0A8E7B5)
  (2R)-2-phosphoglycerate = phosphoenolpyruvate + H2O [RHEA:10164]
Step 5 of 5: pyruvate kinase (EC 2.7.1.40). Genes: pyk (MYF_02150, A0A0A8E8J8)
  pyruvate + ATP = phosphoenolpyruvate + ADP + H(+) [RHEA:18157]
